Organism: Metabacillus harenarius. Proteins placed by automatic annotation (unreviewed entries).

Sub-pathway: biotin from 7,8-diaminononanoate
Step 2 of 2: biotin synthase (EC 2.8.1.6). Genes: bioB (A9C19_08100, A0A1L3MQV6)
  (4R,5S)-dethiobiotin + (sulfur carrier)-SH + 2 reduced [2Fe-2S]-[ferredoxin] + 2 S-adenosyl-L-methionine = (sulfur carrier)-H + biotin + 2 5'-deoxyadenosine + 2 L-methionine + 2 oxidized [2Fe-2S]-[ferredoxin] [RHEA:22060]

Not placed at a step:
Member: 8-amino-7-oxononanoate synthase (EC 2.3.1.47). Genes: A9C19_10685 (A0A1L3MS63)
  6-carboxyhexanoyl-[ACP] + L-alanine + H(+) = (8S)-8-amino-7-oxononanoate + holo-[ACP] + CO2 [RHEA:42288]

Pathway: biotin biosynthesis (cofactor biosynthesis) in Metabacillus harenarius.
